Organism: Saliniradius amylolyticus. Proteins placed by automatic annotation (unreviewed entries).

Sub-pathway: L-homoserine from L-aspartate
Step 1 of 3: aspartate kinase (EC 2.7.2.4). Genes: lysC (HMF8227_02649, A0A2S2E623)
  L-aspartate + ATP = 4-phospho-L-aspartate + ADP [RHEA:23776]
Step 1 of 3: aspartate kinase (EC 2.7.2.4); homoserine dehydrogenase (EC 1.1.1.3). Genes: thrA (HMF8227_02436, A0A2S2E5E9)
  L-aspartate + ATP = 4-phospho-L-aspartate + ADP [RHEA:23776]
  L-homoserine + NAD(+) = L-aspartate 4-semialdehyde + NADH + H(+) [RHEA:15757]
  L-homoserine + NADP(+) = L-aspartate 4-semialdehyde + NADPH + H(+) [RHEA:15761]
Step 2 of 3: aspartate-semialdehyde dehydrogenase (EC 1.2.1.11). Genes: asd (HMF8227_01954, A0A2S2E455)
  L-aspartate 4-semialdehyde + phosphate + NADP(+) = 4-phospho-L-aspartate + NADPH + H(+) [RHEA:24284]

Sub-pathway: L-methionine from L-homocysteine (MetE route)
Step 1 of 1: 5-methyltetrahydropteroyltriglutamate--homocysteine S-methyltransferase (EC 2.1.1.14). Genes: metE (HMF8227_02631, A0A2S2E621)
  5-methyltetrahydropteroyltri-L-glutamate + L-homocysteine = tetrahydropteroyltri-L-glutamate + L-methionine [RHEA:21196]

Sub-pathway: O-succinyl-L-homoserine from L-homoserine
Step 1 of 1: homoserine O-succinyltransferase (EC 2.3.1.46). Genes: metA (HMF8227_02067, A0A2S2E4E5)
  L-homoserine + succinyl-CoA = O-succinyl-L-homoserine + CoA [RHEA:22008]

Pathway: L-methionine biosynthesis via de novo pathway (amino-acid biosynthesis) in Saliniradius amylolyticus.
